Glycerolipid metabolism - Caldibacillus thermoamylovorans
KEGG pathway bthv00561
Organism: Caldibacillus thermoamylovorans (Prokaryotes > Bacteria > Bacilli > Caldibacillus)
The steps and any description are KEGG's general ones. This genome's genes are matched to them by orthology.
Class: Metabolism > Lipid metabolism

Acylglycerol degradation (module M00098, partly present):
1. Triacylglycerol => 1,2-Diacyl-sn-glycerol. Triacylglycerol + H2O <=> 1,2-Diacyl-sn-glycerol + Fatty acid (R02250, EC 3.1.1.3). Catalysed by triacylglycerol lipase: CQJ30_13835.
2. 1,2-Diacyl-sn-glycerol => 1-Acylglycerol. 1,2-Diacyl-sn-glycerol + H2O <=> 1-Acylglycerol + Fatty acid (R02687, EC 3.1.1.3). Catalysed by triacylglycerol lipase: CQJ30_13835.
3. 1-Acylglycerol => Glycerol. Reaction R01351. No gene is listed for this step.

Further reactions:
1-Acyl-sn-glycerol 3-phosphate => Phosphatidate. Phosphatidate + CoA <=> 1-Acyl-sn-glycerol 3-phosphate + Acyl-CoA (R02241, EC 2.3.1.51). Catalysed by 1-acyl-sn-glycerol-3-phosphate acyltransferase: CQJ30_11425, CQJ30_10335.
Glycerol => sn-Glycerol 3-phosphate. ATP + Glycerol <=> ADP + sn-Glycerol 3-phosphate (R00847, EC 2.7.1.30). Catalysed by glycerol kinase: glpK (CQJ30_16935).
Acyl phosphate + sn-Glycerol 3-phosphate => 1-Acyl-sn-glycerol 3-phosphate. Acyl phosphate + sn-Glycerol 3-phosphate <=> 1-Acyl-sn-glycerol 3-phosphate + Orthophosphate (R12241, EC 2.3.1.275). Catalysed by acyl phosphate:glycerol-3-phosphate acyltransferase: CQJ30_09185, CQJ30_01900.
1,2-Diacyl-sn-glycerol => Phosphatidate. ATP + 1,2-Diacyl-sn-glycerol <=> ADP + Phosphatidate (R02240, EC 2.7.1.107). Catalysed by diacylglycerol kinase (ATP): CQJ30_03620.
1,2-Diacyl-sn-glycerol => 3-D-Glucosyl-1,2-diacylglycerol. UDP-glucose + 1,2-Diacyl-sn-glycerol <=> UDP + 3-D-Glucosyl-1,2-diacylglycerol (R02689, EC 2.4.1.315). Catalysed by processive 1,2-diacylglycerol beta-glucosyltransferase: CQJ30_10435.
3-D-Glucosyl-1,2-diacylglycerol => Diglucosyldiacylglycerol. 3-D-Glucosyl-1,2-diacylglycerol + UDP-glucose <=> Diglucosyldiacylglycerol + UDP (R04377, EC 2.4.1.315). Catalysed by processive 1,2-diacylglycerol beta-glucosyltransferase: CQJ30_10435.
Diglucosyldiacylglycerol => Glycerophosphoglycoglycerolipid. Phosphatidylglycerol + Diglucosyldiacylglycerol <=> 1,2-Diacyl-sn-glycerol + Glycerophosphoglycoglycerolipid (R05081, EC 2.7.8.20). Catalysed by lipoteichoic acid synthase: CQJ30_09425.
Digalactosyl-diacylglycerol => 1,2-Diacyl-3-beta-D-galactosyl-sn-glycerol. Digalactosyl-diacylglycerol + H2O <=> 1,2-Diacyl-3-beta-D-galactosyl-sn-glycerol + D-Galactose (R04470, EC 3.2.1.22). Catalysed by alpha-galactosidase: CQJ30_02975.
alpha-Kojibiosyldiacylglycerol => Glycerophosphoglycoglycerolipid. Phosphatidylglycerol + alpha-Kojibiosyldiacylglycerol <=> 1,2-Diacyl-sn-glycerol + Glycerophosphoglycoglycerolipid (R10849, EC 2.7.8.20). Catalysed by lipoteichoic acid synthase: CQJ30_09425.
Glycerol <=> Glycerone. Glycerol + NAD+ <=> Glycerone + NADH + H+ (R01034, EC 1.1.1.6). Catalysed by glycerol dehydrogenase: CQJ30_07020; glycerol dehydrogenase: CQJ30_02945.
Glycerone => Glycerone phosphate. Phosphoenolpyruvate + Glycerone <=> Pyruvate + Glycerone phosphate (R01012, EC 2.7.1.121). Catalysed by phosphoenolpyruvate---glycerone phosphotransferase subunit DhaK: CQJ30_04370; phosphoenolpyruvate---glycerone phosphotransferase subunit DhaL: dhaL (CQJ30_04375); phosphoenolpyruvate---glycerone phosphotransferase subunit DhaM: CQJ30_04380.
D-Glyceraldehyde <=> D-Glycerate. D-Glyceraldehyde + NAD+ + H2O <=> D-Glycerate + NADH + H+ (R01752, EC 1.2.1.3). Catalysed by aldehyde dehydrogenase (NAD+): CQJ30_07265, CQJ30_06900.
D-Glycerate => 2-Phospho-D-glycerate. D-Glycerate + ATP <=> 2-Phospho-D-glycerate + ADP (R08572, EC 2.7.1.165). Catalysed by glycerate 2-kinase: CQJ30_17085.
Acyl-[acyl-carrier protein] => Acyl phosphate. Acyl-[acyl-carrier protein] + Orthophosphate <=> Acyl phosphate + Acyl-carrier protein (R12240, EC 2.3.1.274). Catalysed by phosphate acyltransferase: CQJ30_08080.
